One subsystem of EMBL GEMs Brevundimonas vesicularis FDAARGOS 289, a genome-scale metabolic model of Brevundimonas vesicularis FDAARGOS 289: 38 reactions and 18 genes.
The model file names no subsystems; reactions are grouped by the subsystem or pathway that their identifiers have in BiGG, VMH, KEGG or MetaCyc, so a group may be only a fragment of its pathway.

- Arsenate + 2 Reduced glutathione -> Arsenite + Oxidized glutathione + H2O in the cytosol. Arsenate reductase (EC 1.20.4.1), encoded by CEP68_RS19575 [WP_066626132_1].
- Calcium [cytosol] + Sodium [periplasm] <-> Sodium [cytosol] + Calcium [periplasm]. Calcium / sodium antiporter (1:1), no gene assigned.
- H+ [cytosol] + 2 Chloride [periplasm] -> 2 Chloride [cytosol] + H+ [periplasm]. Chloride transport out via proton antiport (2:1) (periplasm), no gene assigned.
- ATP [cytosol] + Co2+ [cytosol] + H2O [cytosol] -> ADP [cytosol] + H+ [cytosol] + Phosphate [cytosol] + Co2+ [periplasm]. Cobalt (Co+2) ABC transporter (periplasm), encoded by CEP68_RS24105 [WP_088582517_1] or CEP68_RS24130 [WP_088582519_1].
- Co2+ [cytosol] + H+ [periplasm] -> H+ [cytosol] + Co2+ [periplasm]. Cobalt (Co+2) transport out via proton antiport (periplasm), encoded by CEP68_RS22490 [WP_066627987_1] or CEP68_RS23595 [WP_066628119_1].
- 4 Cu+ + 4 H+ + O2 -> 4 Cu2+ + 2 H2O in the periplasm. Cuprous Oxidase (Cu+1) (EC 1.16.3), encoded by CEP68_RS23965 [WP_035308097_1].
- Cu2+ [periplasm] -> Cu2+ [cytosol]. Copper transport in via permease (no H+), no gene assigned.
- ATP [cytosol] + Cu2+ [cytosol] + H2O [cytosol] -> ADP [cytosol] + H+ [cytosol] + Phosphate [cytosol] + Cu2+ [periplasm]. Copper (Cu+2) ABC transporter (periplasm) (EC 3.6.3.4), encoded by CEP68_RS24105 [WP_088582517_1].
- ATP [cytosol] + H2O [cytosol] + Fe-enterobactin [periplasm] -> ADP [cytosol] + Fe-enterobactin [cytosol] + H+ [cytosol] + Phosphate [cytosol]. Fe-enterobactin transport via ABC system (periplasm) (EC 3.6.3.34), no gene assigned.
- 2 Fe-enterobactin + Reduced FMN -> 2 Enterochelin + 2 Fe2+ + FMN + 2 H+ in the cytosol. Fe-enterobactin reduction (Fe(III)-unloading), no gene assigned.
- Fe2+ [cytosol] + H+ [periplasm] -> H+ [cytosol] + Fe2+ [periplasm]. Iron (Fe+2) transport out via proton antiport (periplasm), encoded by CEP68_RS22490 [WP_066627987_1].
- ATP [cytosol] + H2O [cytosol] + Fe2+ [periplasm] -> ADP [cytosol] + Fe2+ [cytosol] + H+ [cytosol] + Phosphate [cytosol]. Iron (II) transport via ABC system (periplasm), encoded by CEP68_RS23480 [WP_039243898_1].
- 4 Fe2+ + 4 H+ + O2 -> 4 Fe3+ + 2 H2O in the periplasm. Ferroxidase (EC 1.16.3.1), encoded by CEP68_RS23965 [WP_035308097_1].
- Enterochelin [periplasm] + H+ [periplasm] -> H+ [cytosol] + Enterochelin [extracellular space]. Enterochelin transport (secretion periplasm), encoded by CEP68_RS31080 [WP_066623053_1].
- ATP [cytosol] + H2O [cytosol] + Hg2+ [cytosol] -> ADP [cytosol] + H+ [cytosol] + Phosphate [cytosol] + Hg2+ [periplasm]. Mercury (Hg+2) ABC transporter (periplasm), encoded by CEP68_RS24105 [WP_088582517_1].
- Hg2+ [cytosol] + H+ [periplasm] -> H+ [cytosol] + Hg2+ [periplasm]. Mercury (Hg+2) transport out via proton antiport (periplasm), encoded by CEP68_RS22490 [WP_066627987_1].
- ATP [cytosol] + H2O [cytosol] + Magnesium [periplasm] -> ADP [cytosol] + H+ [cytosol] + Magnesium [cytosol] + Phosphate [cytosol]. Magnesium (Mg+2) ABC transporter (ubtake, periplasm) (EC 3.6.3.2), encoded by mgtE [WP_066622847_1] or CEP68_RS28030 [WP_066626790_1].
- Sodium [cytosol] + 2 H+ [periplasm] -> 2 H+ [cytosol] + Sodium [periplasm]. Sodium proton antiporter (H:NA is 2) (periplasm), encoded by WP_088582692.1.
- Sodium [cytosol] + H+ [periplasm] -> H+ [cytosol] + Sodium [periplasm]. Sodium transport out via proton antiport (cytoplasm to periplasm), encoded by CEP68_RS26745 [WP_066625263_1] or CEP68_RS17780 [WP_066626578_1].
- Ammonium [periplasm] <-> Ammonium [cytosol]. Ammonia reversible transport (periplasm), encoded by CEP68_RS28275 [WP_066626832_1] (can also be spontaneous).
- Nitrite [cytosol] + Nitrate [periplasm] -> Nitrate [cytosol] + Nitrite [periplasm]. Nitrate transport in via nitrite antiport (periplasm), no gene assigned.
- O2 [periplasm] <-> O2 [cytosol]. O2 transport via diffusion (periplasm), spontaneous (no gene).
- H+ [periplasm] + Phosphate [periplasm] <-> H+ [cytosol] + Phosphate [cytosol]. Phosphate reversible transport via symport (periplasm), no gene assigned.
- H+ [periplasm] + Sulfate [periplasm] -> H+ [cytosol] + Sulfate [cytosol]. Sulfate transport in via proton symport (periplasm to cytoplasm), no gene assigned.
- ATP [cytosol] + H2O [cytosol] + Thiosulfate [periplasm] -> ADP [cytosol] + H+ [cytosol] + Phosphate [cytosol] + Thiosulfate [cytosol]. Thiosulfate transport via ABC system (periplasm) (EC 3.6.3.25), no gene assigned.
- ATP [cytosol] + Cadmium [cytosol] + H2O [cytosol] -> ADP [cytosol] + H+ [cytosol] + Phosphate [cytosol] + Cadmium [periplasm]. Cadmium (Cd+2) ABC transporter (periplasm) (EC 3.6.3.46), encoded by CEP68_RS24105 [WP_088582517_1].
- Cadmium [periplasm] -> Cadmium [cytosol]. Cadmium (+2) transport in via permease (no H+), no gene assigned.
- Cadmium [cytosol] + H+ [periplasm] -> H+ [cytosol] + Cadmium [periplasm]. Cadmium (Cd+2) transport out via proton antiport (periplasm), encoded by CEP68_RS22490 [WP_066627987_1] or CEP68_RS23595 [WP_066628119_1].
- H+ [periplasm] + Potassium [periplasm] -> H+ [cytosol] + Potassium [cytosol]. Potassium transport in via proton symport (periplasm), encoded by CEP68_RS24850 [WP_066628976_1].
- Potassium [cytosol] + H+ [periplasm] -> H+ [cytosol] + Potassium [periplasm]. Potassium transport out via proton antiport (periplasm), encoded by CEP68_RS29900 [WP_066624527_1] or CEP68_RS26745 [WP_066625263_1] or CEP68_RS23475 [WP_066628066_1] or CEP68_RS21270 [WP_088582346_1].
- Mn2+ [cytosol] + H+ [periplasm] -> H+ [cytosol] + Mn2+ [periplasm]. Manganese (Mn+2) transport out via proton antiport (periplasm), encoded by CEP68_RS22490 [WP_066627987_1] or CEP68_RS23595 [WP_066628119_1].
- Mn2+ [periplasm] -> Mn2+ [cytosol]. Manganese transport in via permease (no H+), no gene assigned.
- ATP [cytosol] + H2O [cytosol] + Nickel [cytosol] -> ADP [cytosol] + H+ [cytosol] + Phosphate [cytosol] + Nickel [periplasm]. Nickle (Ni+2) ABC transporter (periplasm) (EC 3.6.3.24), encoded by CEP68_RS24105 [WP_088582517_1].
- Nickel [periplasm] -> Nickel [cytosol]. Nickel (+2) transport in via permease (no H+), no gene assigned.
- Nickel [cytosol] + H+ [periplasm] -> H+ [cytosol] + Nickel [periplasm]. Nickle (Ni+2) transport out via proton antiport (periplasm), encoded by CEP68_RS22490 [WP_066627987_1] or CEP68_RS23595 [WP_066628119_1].
- ATP [cytosol] + H2O [cytosol] + Zinc [cytosol] -> ADP [cytosol] + H+ [cytosol] + Phosphate [cytosol] + Zinc [periplasm]. Zinc (Zn+2) ABC transporter, efflux (periplasm) (EC 3.6.3.5), encoded by CEP68_RS24105 [WP_088582517_1].
- Zinc [periplasm] -> Zinc [cytosol]. Zinc transport in via permease (no H+), no gene assigned.
- Zinc [cytosol] + H+ [periplasm] -> H+ [cytosol] + Zinc [periplasm]. Zinc (Zn+2) transport out via proton antiport (periplasm), encoded by CEP68_RS22490 [WP_066627987_1] or CEP68_RS23595 [WP_066628119_1].

Genes: CEP68_RS19575, CEP68_RS24105, CEP68_RS22490, CEP68_RS23595, CEP68_RS24130, CEP68_RS23965, CEP68_RS23480, CEP68_RS31080, CEP68_RS24850, CEP68_RS29900, CEP68_RS26745, CEP68_RS23475, CEP68_RS21270, mgtE, CEP68_RS28030, WP_088582692.1, CEP68_RS17780, CEP68_RS28275

Subsystem: Inorganic Ion Transport and Metabolism